Exchange/demand reaction in Gottschalkia acidurici 9a
Subsystem of AGORA2 Gottschalkia acidurici 9a, a genome-scale metabolic model of Gottschalkia acidurici 9a, version 2.01. It holds 111 reactions and 109 genes.
Reactions are grouped by the subsystem they have in other AGORA2 strains.

- ATP + Water → ADP + proton + hydrogenphosphate in the cytoplasm. Demand for ATP, Cytosolic, no gene assigned.
- → DNA replication in the cytoplasm. DNA replication, encoded by Gottschalkia_acidurici_9a__.RAST.CDS.2 and (Gottschalkia_acidurici_9a__.RAST.CDS.1630 or Gottschalkia_acidurici_9a__.RAST.CDS.1629 or Gottschalkia_acidurici_9a__.RAST.CDS.2117) and unknown gene and Gottschalkia_acidurici_9a__.RAST.CDS.7 and Gottschalkia_acidurici_9a__.RAST.CDS.1925 and unknown gene and Gottschalkia_acidurici_9a__.RAST.CDS.115 and (Gottschalkia_acidurici_9a__.RAST.CDS.458 or Gottschalkia_acidurici_9a__.RAST.CDS.1) and Gottschalkia_acidurici_9a__.RAST.CDS.98 and (Gottschalkia_acidurici_9a__.RAST.CDS.2987 or Gottschalkia_acidurici_9a__.RAST.CDS.904) and Gottschalkia_acidurici_9a__.RAST.CDS.326 and Gottschalkia_acidurici_9a__.RAST.CDS.1887 and Gottschalkia_acidurici_9a__.RAST.CDS.1456 and Gottschalkia_acidurici_9a__.RAST.CDS.325 and unknown gene and Gottschalkia_acidurici_9a__.RAST.CDS.6 and Gottschalkia_acidurici_9a__.RAST.CDS.1682 and Gottschalkia_acidurici_9a__.RAST.CDS.1457 and (Gottschalkia_acidurici_9a__.RAST.CDS.1700 or Gottschalkia_acidurici_9a__.RAST.CDS.271) and Gottschalkia_acidurici_9a__.RAST.CDS.1765 and unknown genes and Gottschalkia_acidurici_9a__.RAST.CDS.2488.
- → Protein biosynthesis in the cytoplasm. Protein biosynthesis, encoded by Gottschalkia_acidurici_9a__.RAST.CDS.2355 and Gottschalkia_acidurici_9a__.RAST.CDS.2373 and Gottschalkia_acidurici_9a__.RAST.CDS.2338 and Gottschalkia_acidurici_9a__.RAST.CDS.2360 and Gottschalkia_acidurici_9a__.RAST.CDS.2339 and Gottschalkia_acidurici_9a__.RAST.CDS.2369 and Gottschalkia_acidurici_9a__.RAST.CDS.2988 and Gottschalkia_acidurici_9a__.RAST.CDS.2378 and Gottschalkia_acidurici_9a__.RAST.CDS.2986 and Gottschalkia_acidurici_9a__.RAST.CDS.2479 and Gottschalkia_acidurici_9a__.RAST.CDS.2368 and Gottschalkia_acidurici_9a__.RAST.CDS.2397 and Gottschalkia_acidurici_9a__.RAST.CDS.1696 and Gottschalkia_acidurici_9a__.RAST.CDS.890 and Gottschalkia_acidurici_9a__.RAST.CDS.2365 and Gottschalkia_acidurici_9a__.RAST.CDS.187 and unknown gene and Gottschalkia_acidurici_9a__.RAST.CDS.2362 and Gottschalkia_acidurici_9a__.RAST.CDS.2347 and Gottschalkia_acidurici_9a__.RAST.CDS.1355 and Gottschalkia_acidurici_9a__.RAST.CDS.2982 and Gottschalkia_acidurici_9a__.RAST.CDS.2384 and Gottschalkia_acidurici_9a__.RAST.CDS.922 and Gottschalkia_acidurici_9a__.RAST.CDS.2077 and Gottschalkia_acidurici_9a__.RAST.CDS.123 and Gottschalkia_acidurici_9a__.RAST.CDS.883 and Gottschalkia_acidurici_9a__.RAST.CDS.1905 and Gottschalkia_acidurici_9a__.RAST.CDS.2470 and Gottschalkia_acidurici_9a__.RAST.CDS.2370 and Gottschalkia_acidurici_9a__.RAST.CDS.2399 and Gottschalkia_acidurici_9a__.RAST.CDS.921 and Gottschalkia_acidurici_9a__.RAST.CDS.2225 and Gottschalkia_acidurici_9a__.RAST.CDS.1373 and Gottschalkia_acidurici_9a__.RAST.CDS.328 and (Gottschalkia_acidurici_9a__.RAST.CDS.387 or Gottschalkia_acidurici_9a__.RAST.CDS.2346) and Gottschalkia_acidurici_9a__.RAST.CDS.2359 and unknown gene and Gottschalkia_acidurici_9a__.RAST.CDS.2364 and unknown gene and Gottschalkia_acidurici_9a__.RAST.CDS.2516 and Gottschalkia_acidurici_9a__.RAST.CDS.1619 and Gottschalkia_acidurici_9a__.RAST.CDS.1763 and Gottschalkia_acidurici_9a__.RAST.CDS.2385 and Gottschalkia_acidurici_9a__.RAST.CDS.2366 and Gottschalkia_acidurici_9a__.RAST.CDS.29 and Gottschalkia_acidurici_9a__.RAST.CDS.2361 and Gottschalkia_acidurici_9a__.RAST.CDS.2389 and Gottschalkia_acidurici_9a__.RAST.CDS.1692 and Gottschalkia_acidurici_9a__.RAST.CDS.1642 and Gottschalkia_acidurici_9a__.RAST.CDS.2375 and unknown gene and Gottschalkia_acidurici_9a__.RAST.CDS.926 and Gottschalkia_acidurici_9a__.RAST.CDS.1751 and Gottschalkia_acidurici_9a__.RAST.CDS.2363 and Gottschalkia_acidurici_9a__.RAST.CDS.2344 and Gottschalkia_acidurici_9a__.RAST.CDS.2357 and Gottschalkia_acidurici_9a__.RAST.CDS.2383 and Gottschalkia_acidurici_9a__.RAST.CDS.934 and Gottschalkia_acidurici_9a__.RAST.CDS.2348 and Gottschalkia_acidurici_9a__.RAST.CDS.1923 and Gottschalkia_acidurici_9a__.RAST.CDS.2349 and Gottschalkia_acidurici_9a__.RAST.CDS.647 and Gottschalkia_acidurici_9a__.RAST.CDS.2371 and Gottschalkia_acidurici_9a__.RAST.CDS.1809 and Gottschalkia_acidurici_9a__.RAST.CDS.1711 and (Gottschalkia_acidurici_9a__.RAST.CDS.2932 or Gottschalkia_acidurici_9a__.RAST.CDS.1810) and Gottschalkia_acidurici_9a__.RAST.CDS.2379 and Gottschalkia_acidurici_9a__.RAST.CDS.329 and Gottschalkia_acidurici_9a__.RAST.CDS.2356 and Gottschalkia_acidurici_9a__.RAST.CDS.2079 and Gottschalkia_acidurici_9a__.RAST.CDS.3069 and Gottschalkia_acidurici_9a__.RAST.CDS.2372 and Gottschalkia_acidurici_9a__.RAST.CDS.927 and Gottschalkia_acidurici_9a__.RAST.CDS.658 and Gottschalkia_acidurici_9a__.RAST.CDS.2374 and Gottschalkia_acidurici_9a__.RAST.CDS.2358 and Gottschalkia_acidurici_9a__.RAST.CDS.2367.
- → RNA transcription in the cytoplasm. RNA transcription, encoded by Gottschalkia_acidurici_9a__.RAST.CDS.1886 and unknown gene and Gottschalkia_acidurici_9a__.RAST.CDS.1627 and Gottschalkia_acidurici_9a__.RAST.CDS.2382 and Gottschalkia_acidurici_9a__.RAST.CDS.887 and Gottschalkia_acidurici_9a__.RAST.CDS.3068 and Gottschalkia_acidurici_9a__.RAST.CDS.2345 and Gottschalkia_acidurici_9a__.RAST.CDS.1702 and Gottschalkia_acidurici_9a__.RAST.CDS.2968 and Gottschalkia_acidurici_9a__.RAST.CDS.2967 and Gottschalkia_acidurici_9a__.RAST.CDS.2381 and Gottschalkia_acidurici_9a__.RAST.CDS.1693 and unknown gene.
Boundary reactions, cytoplasm, leaves the system: 4-Hydroxy-benzyl alcohol; 5-deoxyribose; Biotin.
Boundary reactions, cytoplasm, both ways: 4,5-dihydroxy-2,3-pentanedione; Produced biomass; Peptidoglycan polymer (n-1 subunits).
Boundary reactions, extracellular, both ways: meso-2,6-Diaminoheptanedioate; L-cysteate(1-); Adenine; Adenosylcobalamin; D-alanine; L-alanine; L-alanyl-L-aspartate; L-alanyl-L-glutamine; L-alanyl-L-glutamate; L-alanylglycine; L-alanyl-L-histidine; L-alanyl-L-leucine; L-alanyl-L-threonine; L-arabinose; Arsenobetaine; L-aspartate; Biotin; butanesulfonate; calcium(2+); Cob(I)alamin; Cob(II)alamin; Cadmium; L-cysteinylglycine; Chloride; Carbon dioxide; Co2+; chromate; crotonobetaine; Cu2+; ethanesulfonate; Fe2+; Fe3+; Ferrichrome; Formate; gamma-butyrobetaine; glycolaldehyde; D-glucose; L-glutamine; L-glutamate; Glycine; Glycyl-L-asparagine; Glycyl-L-aspartate; glycine betaine; Glycerol 3-phosphate; Gly-Cys; Glycyl-L-glutamine; Glycyl-L-glutamate; Glycylleucine; Glycyl-L-methionine; Glycylphenylalanine; Glycylproline; Glycyl-L-tyrosine; proton; Water; hexanesulfonate; Hg2+; Hypoxanthine; L-isoleucine; Isethionic acid; potassium; lanosterol; L-leucine; L-lysine; Maltose; Maltohexaose; maltotriose; D-Methionine; L-methionine; L-methionyl-L-alanine; L-methionine-R-sulfoxide; L-Methionine Sulfoxide; magnesium; Mn2+; 3-(n-Morpholino)Propanesulfonic Acid; Menaquinone 7; methanesulfonate; Sodium; Ammonium; Nitrate; O2; Lead; L-phenylalanine; Protoheme; hydrogenphosphate; Putrescine; Riboflavin; D-serine; L-serine; sulfate; Spermidine; Succinate; sulfoacetate; Taurine; Thiamin; Thymidine; thiosulfate(2-); L-tyrosine; uracil; L-valine; Xanthine; Zinc.

Genes: Gottschalkia_acidurici_9a__.RAST.CDS.2, Gottschalkia_acidurici_9a__.RAST.CDS.1630, Gottschalkia_acidurici_9a__.RAST.CDS.1629, Gottschalkia_acidurici_9a__.RAST.CDS.2117, Gottschalkia_acidurici_9a__.RAST.CDS.7, Gottschalkia_acidurici_9a__.RAST.CDS.1925, Gottschalkia_acidurici_9a__.RAST.CDS.115, Gottschalkia_acidurici_9a__.RAST.CDS.458, Gottschalkia_acidurici_9a__.RAST.CDS.1, Gottschalkia_acidurici_9a__.RAST.CDS.98, Gottschalkia_acidurici_9a__.RAST.CDS.2987, Gottschalkia_acidurici_9a__.RAST.CDS.904, Gottschalkia_acidurici_9a__.RAST.CDS.326, Gottschalkia_acidurici_9a__.RAST.CDS.1887, Gottschalkia_acidurici_9a__.RAST.CDS.1456, Gottschalkia_acidurici_9a__.RAST.CDS.325, Gottschalkia_acidurici_9a__.RAST.CDS.6, Gottschalkia_acidurici_9a__.RAST.CDS.1682, Gottschalkia_acidurici_9a__.RAST.CDS.1457, Gottschalkia_acidurici_9a__.RAST.CDS.1700, Gottschalkia_acidurici_9a__.RAST.CDS.271, Gottschalkia_acidurici_9a__.RAST.CDS.1765, Gottschalkia_acidurici_9a__.RAST.CDS.2488, Gottschalkia_acidurici_9a__.RAST.CDS.2355, Gottschalkia_acidurici_9a__.RAST.CDS.2373, Gottschalkia_acidurici_9a__.RAST.CDS.2338, Gottschalkia_acidurici_9a__.RAST.CDS.2360, Gottschalkia_acidurici_9a__.RAST.CDS.2339, Gottschalkia_acidurici_9a__.RAST.CDS.2369, Gottschalkia_acidurici_9a__.RAST.CDS.2988, Gottschalkia_acidurici_9a__.RAST.CDS.2378, Gottschalkia_acidurici_9a__.RAST.CDS.2986, Gottschalkia_acidurici_9a__.RAST.CDS.2479, Gottschalkia_acidurici_9a__.RAST.CDS.2368, Gottschalkia_acidurici_9a__.RAST.CDS.2397, Gottschalkia_acidurici_9a__.RAST.CDS.1696, Gottschalkia_acidurici_9a__.RAST.CDS.890, Gottschalkia_acidurici_9a__.RAST.CDS.2365, Gottschalkia_acidurici_9a__.RAST.CDS.187, Gottschalkia_acidurici_9a__.RAST.CDS.2362, Gottschalkia_acidurici_9a__.RAST.CDS.2347, Gottschalkia_acidurici_9a__.RAST.CDS.1355, Gottschalkia_acidurici_9a__.RAST.CDS.2982, Gottschalkia_acidurici_9a__.RAST.CDS.2384, Gottschalkia_acidurici_9a__.RAST.CDS.922, Gottschalkia_acidurici_9a__.RAST.CDS.2077, Gottschalkia_acidurici_9a__.RAST.CDS.123, Gottschalkia_acidurici_9a__.RAST.CDS.883, Gottschalkia_acidurici_9a__.RAST.CDS.1905, Gottschalkia_acidurici_9a__.RAST.CDS.2470, Gottschalkia_acidurici_9a__.RAST.CDS.2370, Gottschalkia_acidurici_9a__.RAST.CDS.2399, Gottschalkia_acidurici_9a__.RAST.CDS.921, Gottschalkia_acidurici_9a__.RAST.CDS.2225, Gottschalkia_acidurici_9a__.RAST.CDS.1373, Gottschalkia_acidurici_9a__.RAST.CDS.328, Gottschalkia_acidurici_9a__.RAST.CDS.387, Gottschalkia_acidurici_9a__.RAST.CDS.2346, Gottschalkia_acidurici_9a__.RAST.CDS.2359, Gottschalkia_acidurici_9a__.RAST.CDS.2364, Gottschalkia_acidurici_9a__.RAST.CDS.2516, Gottschalkia_acidurici_9a__.RAST.CDS.1619, Gottschalkia_acidurici_9a__.RAST.CDS.1763, Gottschalkia_acidurici_9a__.RAST.CDS.2385, Gottschalkia_acidurici_9a__.RAST.CDS.2366, Gottschalkia_acidurici_9a__.RAST.CDS.29, Gottschalkia_acidurici_9a__.RAST.CDS.2361, Gottschalkia_acidurici_9a__.RAST.CDS.2389, Gottschalkia_acidurici_9a__.RAST.CDS.1692, Gottschalkia_acidurici_9a__.RAST.CDS.1642, Gottschalkia_acidurici_9a__.RAST.CDS.2375, Gottschalkia_acidurici_9a__.RAST.CDS.926, Gottschalkia_acidurici_9a__.RAST.CDS.1751, Gottschalkia_acidurici_9a__.RAST.CDS.2363, Gottschalkia_acidurici_9a__.RAST.CDS.2344, Gottschalkia_acidurici_9a__.RAST.CDS.2357, Gottschalkia_acidurici_9a__.RAST.CDS.2383, Gottschalkia_acidurici_9a__.RAST.CDS.934, Gottschalkia_acidurici_9a__.RAST.CDS.2348, Gottschalkia_acidurici_9a__.RAST.CDS.1923, Gottschalkia_acidurici_9a__.RAST.CDS.2349, Gottschalkia_acidurici_9a__.RAST.CDS.647, Gottschalkia_acidurici_9a__.RAST.CDS.2371, Gottschalkia_acidurici_9a__.RAST.CDS.1809, Gottschalkia_acidurici_9a__.RAST.CDS.1711, Gottschalkia_acidurici_9a__.RAST.CDS.2932, Gottschalkia_acidurici_9a__.RAST.CDS.1810, Gottschalkia_acidurici_9a__.RAST.CDS.2379, Gottschalkia_acidurici_9a__.RAST.CDS.329, Gottschalkia_acidurici_9a__.RAST.CDS.2356, Gottschalkia_acidurici_9a__.RAST.CDS.2079, Gottschalkia_acidurici_9a__.RAST.CDS.3069, Gottschalkia_acidurici_9a__.RAST.CDS.2372, Gottschalkia_acidurici_9a__.RAST.CDS.927, Gottschalkia_acidurici_9a__.RAST.CDS.658, Gottschalkia_acidurici_9a__.RAST.CDS.2374, Gottschalkia_acidurici_9a__.RAST.CDS.2358, Gottschalkia_acidurici_9a__.RAST.CDS.2367, Gottschalkia_acidurici_9a__.RAST.CDS.1886, Gottschalkia_acidurici_9a__.RAST.CDS.1627, Gottschalkia_acidurici_9a__.RAST.CDS.2382, Gottschalkia_acidurici_9a__.RAST.CDS.887, Gottschalkia_acidurici_9a__.RAST.CDS.3068, Gottschalkia_acidurici_9a__.RAST.CDS.2345, Gottschalkia_acidurici_9a__.RAST.CDS.1702, Gottschalkia_acidurici_9a__.RAST.CDS.2968, Gottschalkia_acidurici_9a__.RAST.CDS.2967, Gottschalkia_acidurici_9a__.RAST.CDS.2381, Gottschalkia_acidurici_9a__.RAST.CDS.1693